MapMan bin: Phytohormone action > auxin > perception and signal transduction > signal mediator (ARF7/ARF19)
Species: Tripterygium wilfordii
Database: MapMan bin assignment (PLAZA 5.0)
Identifier: 11.2.2.4
Parent bin: Phytohormone action > auxin > perception and signal transduction

Genes assigned to this bin (4):
- TWI32G0170
- TWI34G0380
- TWI34G0181
- TWI32G0498
